Pathway: Biotin metabolism - Entamoeba histolytica
KEGG pathway ehi00780
Organism: Entamoeba histolytica (Eukaryotes > Protists > Amoebozoa > Entamoeba)
Projected from a reference pathway through KEGG orthologs, so not all of it need apply to this organism.
Class: Metabolism > Metabolism of cofactors and vitamins

Biotin (vitamin H or vitamin B7) is the essential cofactor of biotin-dependent carboxylases, such as pyruvate carboxylase and acetyl-CoA carboxylase. Mammals cannot synthesize biotin, while in bacteria, fungi, and plants it is synthesized from pimelate thioester through different pathways. In E. coli and many organisms, pimelate thioester is derived from malonyl-ACP. The pathway starts with the methylation to malonyl-ACP methyl ester, followed by the fatty acid chain elongation cycle to form pimeloyl-ACP methyl ester, which is then demethylated to form pimeloyl-ACP. Pimeloyl-ACP is converted to biotin through the final four steps in the biotin bicyclic ring assembly, which are conserved among biotin-producing organisms. In B. subtilis, biotin is derived from pimeloyl-ACP formed by oxidative cleavage of long-chain acyl-ACPs. Some bacteria synthesize biotin from pimeloyl-CoA derived from pimelate. Biotin is covalently attached to biotin-dependent carboxylase by biotin protein ligase, also known as holocarboxylase synthase in mammals, to form an active holocarboxylase. After degradation of the biotinylated carboxylase into biocytin, it is further degraded by biotinidase to release free biotin, which is recycled in holocarboxylase synthesis. Biotin is catabolized by beta-oxidation of the valeric acid side chain or oxidation of sulfur in the heterocyclic ring.

[Reactions]
- Biotin => Biotinyl-5'-AMP. ATP + Biotin <=> Diphosphate + Biotinyl-5'-AMP (R01074, EC 6.3.4.15). Catalysed by BirA family transcriptional regulator, biotin operon repressor / biotin---[acetyl-CoA-carboxylase] ligase: 26.t00001 (EHI_167730).
- Biotinyl-5'-AMP => Holo-[carboxylase]. Biotinyl-5'-AMP + Apo-[carboxylase] <=> AMP + Holo-[carboxylase] (R05145, EC 6.3.4.15). Catalysed by BirA family transcriptional regulator, biotin operon repressor / biotin---[acetyl-CoA-carboxylase] ligase: 26.t00001.

[Compounds on the reference map, across all species]
L-Lysine; Urea; Biotin; 7,8-Diaminononanoate; Pimeloyl-CoA; 8-Amino-7-oxononanoate; Malonyl-[acyl-carrier protein]; Biotinyl-CoA; Dethiobiotin; Pimelate; Biocytin; Biotinyl-5'-AMP; Holo-[carboxylase]; Malonyl-[acp] methyl ester; Pimeloyl-[acyl-carrier protein]; Pimeloyl-[acyl-carrier protein] methyl ester; 3-Ketoglutaryl-[acp] methyl ester; 3-Hydroxyglutaryl-[acp] methyl ester; Enoylglutaryl-[acp] methyl ester; Glutaryl-[acp] methyl ester; 3-Ketopimeloyl-[acp] methyl ester; 3-Hydroxypimeloyl-[acp] methyl ester; Enoylpimeloyl-[acp] methyl ester; Bisnorbiotin; Tetranorbiotin; Biotin sulfoxide; Biotin sulfone; Long-chain acyl-[acyl-carrier protein]; 8-Amino-7-(carboxyamino)nonanoate

[Related pathways]
- Fatty acid biosynthesis
